Gut microbiome atlas model msp_0917: Inositol phosphate metabolism
Organism: unclassified Clostridiales 5 (metagenomic species pangenome msp_0917)
3 reactions.
The model file names no subsystems; reactions are grouped by the subsystem or pathway that their identifiers have in BiGG, VMH, KEGG or MetaCyc, so a group may be only a fragment of its pathway.

1. myo-Inositol 1-phosphate phosphahydrolase (rxn00881), EC 3.1.3.25
   H2O + Inositol 1-phosphate -> Phosphate + H+ + L-Inositol  (cytosol)

2. myo-Inositol 4-phosphate phosphahydrolase (rxn00882), EC 3.1.3.25
   H2O + Inositol 4-phosphate -> Phosphate + H+ + L-Inositol  (cytosol)

3. ATP:5-dehydro-2-deoxy-D-gluconate 6-phosphotransferase (rxn03023), EC 2.7.1.92
   ATP + 5-Dehydro-2-deoxy-D-gluconate -> ADP + DKHP  (cytosol)